Nitrate reduction (assimilation) in Draconibacterium sediminis

Class: Nitrogen metabolism. Proteins placed by automatic annotation (unreviewed entries).

Member: nitrite reductase (cytochrome; ammonia-forming) (EC 1.7.2.2). Genes: nrfA (LH29_11285, A0A0D8J9J1)
  6 Fe(III)-[cytochrome c] + NH4(+) + 2 H2O = 6 Fe(II)-[cytochrome c] + nitrite + 8 H(+) [RHEA:13089]
